Pitalicum (Penicillium-GEMs): Reactions with no subsystem (part 2 of 5)
Organism: Penicillium italicum
998 reactions and 699 genes.

200. 2apos-deoxyguanosine 5apos-diphosphate:oxidized-thioredoxin 2apos-oxidoreductase (r0392)
   a reduced thioredoxin + GDP => H2O + an oxidized thioredoxin + dGDP  (CCO-CYTOSOL)
   Genes: KGO68443.1

201. no name _2.1.1.3-RXN (2.1.1.3-RXN)
   dimethylsulfonioacetate + L-homocysteine <=> S-methylthioglycolate + L-methionine + H+  (CCO-CYTOSOL)
   Genes: KGO65111.1 or KGO75659.1

202. long-chain-fatty-acid-CoA ligase (r1027)
   ATP + CoA + heptanoate => AMP + diphosphate + heptanoyl-CoA  (CCO-CYTOSOL)
   Genes: KGO74923.1

203. carnitine O-acetyltransferase (r1029)
   heptanoyl-CoA + L-carnitine <=> CoA + heptanoylcarnitine  (CCO-CYTOSOL)
   Genes: KGO72763.1

204. 3-oxoacyl-[acyl-carrier-protein] synthase (r0866)
   heptanoyl-[acp] + a malonyl-[acp] => CO2 + a holo-[acyl-carrier protein] + 3-oxononanoyl-[acp]  (CCO-CYTOSOL)
   Genes: KGO76685.1 or KGO78005.1

205. 3-oxoacyl-[acyl-carrier-protein] reductase (r0867)
   3-hydroxynonanoyl-[acp] + NADP+ <=> NADPH + 3-oxononanoyl-[acp]  (CCO-CYTOSOL)
   Genes: KGO76685.1 or KGO78005.1

206. triacylglycerol acylhydrolase (r0247)
   a triglyceride + H2O => a fatty acid + a 1,2-diacyl-sn-glycerol  (CCO-CYTOSOL)
   Genes: KGO63625.1

207. no name _2.3.1.158-RXN (2.3.1.158-RXN)
   a phospholipid + a 1,2-diacyl-sn-glycerol <=> a triacyl-sn-glycerol + a lyso-phospholipid  (CCO-CYTOSOL)
   Genes: KGO70382.1

208. 1-acylglycerol-3-phosphate O-acyltransferase (r0306)
   a lyso-phospholipid + an acyl-[acyl-carrier protein] => a 1,2-diacyl-sn-glycerol 3-phosphate + a holo-[acyl-carrier protein]  (CCO-CYTOSOL)
   Genes: KGO73815.1

209. CTP:phosphatidate cytidyltransferase (r0293)
   a CDP-diacylglycerol + diphosphate <=> a 1,2-diacyl-sn-glycerol 3-phosphate + CTP  (CCO-CYTOSOL)
   Genes: KGO71959.1

210. 1,2-diacyl-sn-glycerol 3-phosphate phosphohydrolase (r0243)
   a 1,2-diacyl-sn-glycerol 3-phosphate + H2O => a 1,2-diacyl-sn-glycerol + phosphate  (CCO-CYTOSOL)
   Genes: KGO73958.1

211. sterol O-acyltransferase (r1124)
   ergosterol + a 1,2-diacyl-sn-glycerol => 1-acyl-sn-glycerol + ergosteryl oleate  (CCO-CYTOSOL)
   Genes: KGO65017.1

212. sterol esterase (r1125)
   ergosteryl oleate + H2O => a fatty acid + ergosterol  (CCO-CYTOSOL)
   Genes: KGO66023.1

213. long-chain-fatty-acid-CoA ligase (r1010)
   CoA + a fatty acid + ATP => an acyl-CoA + AMP + diphosphate  (CCO-CYTOSOL)
   Genes: KGO74923.1

214. no name SPHINGOSINE-N-ACYLTRANSFERASE-RXN (SPHINGOSINE-N-ACYLTRANSFERASE-RXN)
   a sphingoid base + an acyl-CoA <=> a ceramide + CoA + H+  (CCO-CYTOSOL)
   Genes: KGO67735.1 or KGO68391.1

215. no name ENZRXN3O-1496 (STEROL-O-ACYLTRANSFERASE-RXN)
   an acyl-CoA + cholesterol <=> CoA + a cholesterol ester  (CCO-CYTOSOL)
   Genes: KGO76577.1

216. no name _2-ACYLGLYCEROL-O-ACYLTRANSFERASE-RXN (2-ACYLGLYCEROL-O-ACYLTRANSFERASE-RXN)
   a 2-monoglyceride + an acyl-CoA <=> a 1,2-diacyl-sn-glycerol + CoA  (CCO-CYTOSOL)
   Genes: KGO67701.1

217. 1,2-diacyl-sn-glycerol acylhydrolase (r0248)
   a 1,2-diacyl-sn-glycerol + H2O => a fatty acid + 1-acyl-sn-glycerol  (CCO-CYTOSOL)
   Genes: KGO63625.1

218. no name ENZRXN0-1606 (TRNA-CYTIDYLYLTRANSFERASE-RXN)
   ATP + 2 CTP + a tRNA precursor <=> 3 diphosphate + a tRNA containing a 3' CCA end  (CCO-CYTOSOL)
   Genes: KGO65559.1

219. phosphatidate phosphatase (r0245)
   a lyso-phospholipid + H2O => phosphate + 1-acyl-sn-glycerol  (CCO-CYTOSOL)
   Genes: KGO73958.1

220. glycerol-3-phosphate acyltransferase (r0290)
   sn-glycerol 3-phosphate + an acyl-[acyl-carrier protein] => a holo-[acyl-carrier protein] + a lyso-phospholipid  (CCO-CYTOSOL)
   Genes: KGO78498.1

221. glycerol-3-phosphate acyltransferase (r0291)
   an acyl-[acyl-carrier protein] + glycerone phosphate => 1-acylglycerone 3-phosphate + a holo-[acyl-carrier protein]  (CCO-CYTOSOL)
   Genes: KGO78498.1

222. acyl-ACP-hydrolase (r1109)
   an acyl-[acyl-carrier protein] + H2O => a holo-[acyl-carrier protein] + a fatty acid  (CCO-CYTOSOL)
   Genes: KGO76686.1 or KGO78003.1

223. long-chain-fatty-acid-CoA ligase (r1009)
   CoA + alpha-linolenate + ATP => AMP + gamma-linolenoyl-CoA + diphosphate  (CCO-CYTOSOL)
   Genes: KGO74923.1

224. long-chain-fatty-acid-CoA ligase (r1101)
   ATP + CoA + butanoate => diphosphate + AMP + butanoyl-CoA  (CCO-CYTOSOL)
   Genes: KGO74923.1

225. carnitine O-acetyltransferase (r1032)
   butanoyl-CoA + L-carnitine <=> butyrylcarnitine + CoA  (CCO-CYTOSOL)
   Genes: KGO72763.1

226. 3-oxoacyl-[acyl-carrier-protein] synthase (r0829)
   a butyryl-[acp] + a malonyl-[acp] => CO2 + a 3-oxo-hexanoyl-[acp] + a holo-[acyl-carrier protein]  (CCO-CYTOSOL)
   Genes: KGO76685.1 or KGO78005.1

227. 3-oxoacyl-[acyl-carrier-protein] reductase (r0830)
   a (3R)-3-hydroxyhexanoyl-[acp] + NADP+ <=> a 3-oxo-hexanoyl-[acp] + NADPH  (CCO-CYTOSOL)
   Genes: KGO76685.1 or KGO78005.1

228. long-chain-fatty-acid-CoA ligase (r1015)
   CoA + cis-2-octadecenoate + ATP => diphosphate + an octadecenoyl-CoA (n-C18:1CoA) + AMP  (CCO-CYTOSOL)
   Genes: KGO74923.1

229. ceramide synthase (r0282)
   an octadecenoyl-CoA (n-C18:1CoA) + sphinganine (C19:1) => CoA + cerebroside 2  (CCO-CYTOSOL)
   Genes: KGO68391.1

230. 2-hydroxyacylsphingosine 1-beta-glucosyltransferase (r0283)
   cerebroside 2 + UDP-alpha-D-glucose => glucocerebroside 2 + UDP  (CCO-CYTOSOL)
   Genes: KGO78046.1

231. ceramide synthase (r0275)
   sphinganine (C20) + an octadecenoyl-CoA (n-C18:1CoA) => CoA + cerebrin 2 (comp. D)  (CCO-CYTOSOL)
   Genes: KGO68391.1

232. ceramide synthase (r0270)
   an octadecenoyl-CoA (n-C18:1CoA) + phytosphingosine (C20) => CoA + cerebrin 1 (comp. D)  (CCO-CYTOSOL)
   Genes: KGO68391.1

233. ceramide synthase (r0268)
   phytosphingosine + an octadecenoyl-CoA (n-C18:1CoA) => CoA + cerebrin 1 (comp. B)  (CCO-CYTOSOL)
   Genes: KGO68391.1

234. ceramide synthase (r0273)
   an octadecenoyl-CoA (n-C18:1CoA) + D-erythro-sphinganine => cerebrin 2 (comp. B) + CoA  (CCO-CYTOSOL)
   Genes: KGO68391.1

235. 3-oxoacyl-[acyl-carrier-protein] synthase (r0859)
   a stearoyl-[acp] + a malonyl-[acp] => CO2 + 3-oxoicosanoyl-[acp] + a holo-[acyl-carrier protein]  (CCO-CYTOSOL)
   Genes: KGO76685.1 or KGO78005.1

236. 3-oxoacyl-[acyl-carrier-protein] reductase (r0861)
   3-oxoicosanoyl-[acp] + NADPH <=> NADP+ + a (3R)-3-hydroxyarachidoyl-[acp]  (CCO-CYTOSOL)
   Genes: KGO76685.1 or KGO78005.1

237. 3-hydroxypalmitoyl-[acyl-carrier-protein] dehydratase (r0863)
   a (3R)-3-hydroxyarachidoyl-[acp] <=> H2O + a trans-eicos-2-enoyl-[acp]  (CCO-CYTOSOL)
   Genes: KGO76686.1 or KGO78003.1

238. enoyl-ACP reductase (r0865)
   an arachidoyl-[acp] + NADP+ <=> NADPH + a trans-eicos-2-enoyl-[acp]  (CCO-CYTOSOL)
   Genes: KGO76686.1 or KGO78003.1

239. enoyl-ACP reductase (r0864)
   NADP+ + a stearoyl-[acp] <=> a trans-octadec-2-enoyl-[acp] + NADPH  (CCO-CYTOSOL)
   Genes: KGO76686.1 or KGO78003.1

240. 3-hydroxypalmitoyl-[acyl-carrier-protein] dehydratase (r0862)
   a (3R)-3-hydroxystearoyl-[acp] <=> a trans-octadec-2-enoyl-[acp] + H2O  (CCO-CYTOSOL)
   Genes: KGO76686.1 or KGO78003.1

241. acyl-ACP-hydrolase (r1089)
   a stearoyl-[acp] + H2O => stearate + a holo-[acyl-carrier protein]  (CCO-CYTOSOL)
   Genes: KGO76686.1 or KGO78003.1

242. long-chain-fatty-acid-CoA ligase (r1014)
   CoA + ATP + 10-trans-heptadecenoate => AMP + 10-cis-heptadecenoyl-CoA + diphosphate  (CCO-CYTOSOL)
   Genes: KGO74923.1

243. serine C-palmitoyltransferase (r0265)
   L-serine + 10-cis-heptadecenoyl-CoA => CoA + CO2 + 3-dehydrosphinganine (C19:1)  (CCO-CYTOSOL)
   Genes: KGO64558.1 or KGO64559.1

244. sphinganine:NADP+ 3-oxidoreductase (r0266)
   NADPH + 3-dehydrosphinganine (C19:1) => NADP+ + sphinganine (C19:1)  (CCO-CYTOSOL)
   Genes: KGO72919.1

245. ceramide synthase (r0280)
   stearoyl-CoA + sphinganine (C19:1) => CoA + cerebroside 1  (CCO-CYTOSOL)
   Genes: KGO68391.1

246. 2-hydroxyacylsphingosine 1-beta-glucosyltransferase (r0281)
   UDP-alpha-D-glucose + cerebroside 1 => glucocerebroside 1 + UDP  (CCO-CYTOSOL)
   Genes: KGO78046.1

247. acyl-ACP-hydrolase (r1053)
   a heptodecanoyl-[acp] + H2O => a holo-[acyl-carrier protein] + heptadecanoate  (CCO-CYTOSOL)
   Genes: KGO76686.1 or KGO78003.1

248. long-chain-fatty-acid-CoA ligase (r1054)
   CoA + heptadecanoate + ATP => heptadecanoyl-CoA + diphosphate + AMP  (CCO-CYTOSOL)
   Genes: KGO74923.1

249. carnitine O-acetyltransferase (r1056)
   L-carnitine + heptadecanoyl-CoA <=> CoA + heptadecanoylcarnitine  (CCO-CYTOSOL)
   Genes: KGO72763.1

250. long-chain-fatty-acid-CoA ligase (r1092)
   ATP + arachidate + CoA => icosanoyl-CoA + AMP + diphosphate  (CCO-CYTOSOL)
   Genes: KGO74923.1

251. carnitine O-acetyltransferase (r1097)
   L-carnitine + icosanoyl-CoA <=> icosanoylcarnitine + CoA  (CCO-CYTOSOL)
   Genes: KGO72763.1

252. long-chain-fatty-acid-CoA ligase (r1008)
   CoA + (9Z,12E)-octadecadienoate + ATP => diphosphate + 9-cis, 11-trans-octadecadienoyl-CoA + AMP  (CCO-CYTOSOL)
   Genes: KGO74923.1

253. long-chain-fatty-acid-CoA ligase (r1102)
   ATP + pentanoate + CoA => pentanoyl-CoA + AMP + diphosphate  (CCO-CYTOSOL)
   Genes: KGO74923.1

254. carnitine O-acetyltransferase (r1104)
   pentanoyl-CoA + L-carnitine <=> pentanoylcarnitine + CoA  (CCO-CYTOSOL)
   Genes: KGO72763.1

255. 3-oxoacyl-[acyl-carrier-protein] synthase (r0891)
   pentanoyl-[acp] + a malonyl-[acp] => a holo-[acyl-carrier protein] + CO2 + 3-oxoheptanoyl-[acp]  (CCO-CYTOSOL)
   Genes: KGO76685.1 or KGO78005.1

256. 3-oxoacyl-[acyl-carrier-protein] reductase (r0892)
   3-oxoheptanoyl-[acp] + NADPH <=> 3-hydroxyheptanoyl-[acp] + NADP+  (CCO-CYTOSOL)
   Genes: KGO76685.1 or KGO78005.1

257. 3-hydroxypalmitoyl-[acyl-carrier-protein] dehydratase (r0893)
   3-hydroxyheptanoyl-[acp] <=> H2O + trans-hept-2-enoyl-[acp]  (CCO-CYTOSOL)
   Genes: KGO76686.1 or KGO78003.1

258. long-chain-fatty-acid-CoA ligase (r1006)
   ATP + a hexadecenoates + CoA => a hexadecenoyl-CoA (n-C16:1CoA) + AMP + diphosphate  (CCO-CYTOSOL)
   Genes: KGO74923.1

259. acyl-ACP-hydrolase (r1084)
   a palmitoyl-[acp] + H2O => palmitate + a holo-[acyl-carrier protein]  (CCO-CYTOSOL)
   Genes: KGO76686.1 or KGO78003.1

260. no name ENZRXN0-7990 (RXN-17018)
   a palmitoyl-[acp] + sn-glycerol 3-phosphate => 1-palmitoylglycerol 3-phosphate + a holo-[acyl-carrier protein]  (CCO-CYTOSOL)
   Genes: KGO63838.1

261. 3-oxoacyl-[acyl-carrier-protein] synthase (r0858)
   a palmitoyl-[acp] + a malonyl-[acp] => a 3-oxo-stearoyl-[acp] + a holo-[acyl-carrier protein] + CO2  (CCO-CYTOSOL)
   Genes: KGO76685.1 or KGO78005.1

262. long-chain-fatty-acid-CoA ligase (r1007)
   CoA + (7Z,10Z)-hexadecadienoate + ATP => (9Z,12E)-hexadecadienoyl-CoA + AMP + diphosphate  (CCO-CYTOSOL)
   Genes: KGO74923.1

263. 3-oxoacyl-[acyl-carrier-protein] reductase (r0888)
   3-oxopentanoyl-[acp] + NADPH <=> 3-hydroxypentanoyl-[acp] + NADP+  (CCO-CYTOSOL)
   Genes: KGO76685.1 or KGO78005.1

264. acyl-ACP-hydrolase (r1074)
   H2O + a dodecanoyl-[acp] => laurate + a holo-[acyl-carrier protein]  (CCO-CYTOSOL)
   Genes: KGO76686.1 or KGO78003.1

265. long-chain-fatty-acid-CoA ligase (r1059)
   CoA + hexanoate + ATP => hexanoyl-CoA + diphosphate + AMP  (CCO-CYTOSOL)
   Genes: KGO74923.1

266. carnitine O-acetyltransferase (r1061)
   L-carnitine + hexanoyl-CoA <=> hexanoylcarnitine + CoA  (CCO-CYTOSOL)
   Genes: KGO72763.1

267. enoyl-ACP reductase (r0832)
   NADP+ + a hexanoyl-[acyl-carrier-protein] <=> NADPH + a trans hex-2-enoyl-[acp]  (CCO-CYTOSOL)
   Genes: KGO76686.1 or KGO78003.1

268. 3-hydroxypalmitoyl-[acyl-carrier-protein] dehydratase (r0831)
   a (3R)-3-hydroxyhexanoyl-[acp] <=> a trans hex-2-enoyl-[acp] + H2O  (CCO-CYTOSOL)
   Genes: KGO76686.1 or KGO78003.1

269. 3-oxoacyl-[acyl-carrier-protein] synthase (r0834)
   a hexanoyl-[acyl-carrier-protein] + a malonyl-[acp] => a holo-[acyl-carrier protein] + CO2 + a 3-oxo-octanoyl-[acp]  (CCO-CYTOSOL)
   Genes: KGO76685.1 or KGO78005.1

270. long-chain-fatty-acid-CoA ligase (r1049)
   pentadecanoate + CoA + ATP => pentadecanoyl-CoA + AMP + diphosphate  (CCO-CYTOSOL)
   Genes: KGO74923.1

271. carnitine O-acetyltransferase (r1051)
   L-carnitine + pentadecanoyl-CoA <=> CoA + pentadecanoylcarnitine  (CCO-CYTOSOL)
   Genes: KGO72763.1

272. 3-oxoacyl-[acyl-carrier-protein] synthase (r0882)
   a malonyl-[acp] + pentadecanoyl-[acp] => CO2 + a holo-[acyl-carrier protein] + 3-oxoheptadecanoyl-[acp]  (CCO-CYTOSOL)
   Genes: KGO76685.1 or KGO78005.1

273. 3-oxoacyl-[acyl-carrier-protein] reductase (r0883)
   NADPH + 3-oxoheptadecanoyl-[acp] <=> 3-hydroxyheptadecanoyl-[acp] + NADP+  (CCO-CYTOSOL)
   Genes: KGO76685.1 or KGO78005.1

274. biotin-carboxyl-carrier-protein:carbon-dioxide ligase (ADP-forming) (r0822)
   CO2 + holo-[carboxylase] + H2O + ATP => phosphate + ADP + a carboxylated-biotinylated [BCCP dimer]  (CCO-CYTOSOL)
   Genes: KGO73803.1

275. no name ENZRXN0-6583 (RXN0-5418)
   ATP + H2O + acetyl-CoA + a cytidine34 in [elongator tRNAmet] <=> ADP + phosphate + an N4-acetylcytidine34 in [elongator tRNAmet] + H+ + CoA  (CCO-CYTOSOL)
   Genes: KGO66227.1

276. no name MALTACETYLTRAN-ENZRXN (MALTACETYLTRAN-RXN)
   acetyl-CoA + maltose => CoA + 6-O-acetyl-alpha-D-glucopyranosyl-(1rarr4)-D-glucose  (CCO-CYTOSOL)
   Genes: KGO68864.1 or KGO73848.1 or KGO76041.1

277. acetyl-CoA hydrolase (r0055)
   H2O + acetyl-CoA => acetate + CoA  (CCO-CYTOSOL)
   Genes: KGO78317.1

278. no name ENZRXN66-5767 (HISTONE-ACETYLTRANSFERASE-RXN)
   a [histone]-L-lysine + acetyl-CoA <=> a [histone]-N6-acetyl-L-lysine + H+ + CoA  (CCO-CYTOSOL)
   Genes: KGO65666.1 or KGO78430.1

279. no name ENZRXN-22934 (2.5.1.46-RXN)
   spermidine + an [eIF5A-precursor]-lysine <=> H+ + an [eIF5A-precursor]-deoxyhypusine + propane-1,3-diamine  (CCO-CYTOSOL)
   Genes: KGO74469.1

280. malate dehydrogenation (MALATE-DEH-RXN_1)
   NAD+ + (S)-malate <=> oxaloacetate + H+ + NADH  (CCO-CYTOSOL)
   Genes: KGO63668.1 or KGO67982.1

281. no name RXN-9771 (RXN-9771)
   H2O + H+ + 2-iminosuccinate <=> ammonium + oxaloacetate  (CCO-CYTOSOL)

282. no name ENZRXN66-3883 (RXN66-1_1)
   hydrogen peroxide + ethanol => 2 H2O + acetaldehyde  (CCO-CYTOSOL)
   Genes: KGO78083.1 or KGO78084.1

283. no name RXN-9702 (RXN-9702)
   D-allothreonine <=> acetaldehyde + glycine  (CCO-CYTOSOL)
   Genes: KGO73236.1

284. no name _4.1.2.42-RXN (4.1.2.42-RXN)
   D-threonine <=> acetaldehyde + glycine  (CCO-CYTOSOL)
   Genes: KGO73236.1

285. glycine:tRNA(Gly) ligase (AMP-forming) (r0777)
   glycine + transfer RNA + ATP => AMP + a glycyl-[tRNAgly] + diphosphate  (CCO-CYTOSOL)
   Genes: KGO67902.1 or KGO67903.1

286. 5,10-methylenetetrahydrofolate:glycine hydroxymethyltransferase (r0150)
   H2O + a 5,10-methylene-tetrahydrofolate + glycine <=> tetrahydropteroyl mono-L-glutamate + L-serine  (CCO-CYTOSOL)
   Genes: KGO64973.1 or KGO64974.1 or KGO64975.1 or KGO70435.1

287. no name RXN-16003 (RXN-16003)
   L-serine + NADP+ => NADPH + 2-aminoacetaldehyde + CO2  (CCO-CYTOSOL)
   Genes: KGO65270.1

288. CDP-diacylglycerol:L-serine 3-phosphatidyltransferase (r0294)
   a CDP-diacylglycerol + L-serine <=> CMP + a 3-O-sn-phosphatidyl-L-serine  (CCO-CYTOSOL)
   Genes: KGO65783.1

289. phosphatidyl-L-serine carboxy-lyase (r0295)
   a 3-O-sn-phosphatidyl-L-serine => CO2 + an L-1-phosphatidylethanolamine  (CCO-CYTOSOL)
   Genes: KGO74073.1

290. phosphatidylethanolamine 2-acylhydrolase (r0303)
   H2O + an L-1-phosphatidylethanolamine => a fatty acid + a lyso-phosphatidylethanolamine  (CCO-CYTOSOL)
   Genes: KGO73868.1

291. 1-acyl-sn-glycero-3-phosphoethanolamine aldehydohydrolase (r0304)
   H2O + a lyso-phosphatidylethanolamine => sn-glycero-3-phosphoethanolamine + a fatty acid  (CCO-CYTOSOL)
   Genes: KGO75944.1

292. S-adenosyl-L-methionine:phosphatidylethanolamine N-methyltransferase (r0296)
   an L-1-phosphatidylethanolamine + S-adenosyl-L-methionine => a phosphatidyl-N-methylethanolamine + S-adenosyl-L-homocysteine  (CCO-CYTOSOL)
   Genes: KGO74669.1

293. S-adenosyl-L-methionine:phosphatidyl-N-methylethanolamine N-methyltransferase (r0297)
   a phosphatidyl-N-methylethanolamine + S-adenosyl-L-methionine => S-adenosyl-L-homocysteine + a phosphatidyl-N-dimethylethanolamine  (CCO-CYTOSOL)
   Genes: KGO65118.1

294. S-adenosyl-L-methionine:phosphatidyl-N-dimethylethanolamine N-methyltransferase (r0298)
   a phosphatidyl-N-dimethylethanolamine + S-adenosyl-L-methionine => a phosphatidylcholine + S-adenosyl-L-homocysteine  (CCO-CYTOSOL)
   Genes: KGO65118.1

295. phospholipase A2/lecithinase a/phosphatidase/phosphatidolipase/phospholipase A (r0302)
   a phosphatidylcholine => a lyso-phosphatidylcholine + a fatty acid  (CCO-CYTOSOL)
   Genes: KGO73868.1

296. lysophospholipase/phospholipase B (r0312)
   a lyso-phosphatidylcholine => sn-glycero-3-phosphocholine + a fatty acid  (CCO-CYTOSOL)
   Genes: KGO71724.1

297. sn-glycero-3-phosphocholine glycerophosphohydrolase (r0314)
   H2O + sn-glycero-3-phosphocholine => choline + sn-glycerol 3-phosphate  (CCO-CYTOSOL)
   Genes: KGO77622.1

298. no name ENZRXN0-7988 (RXN-17016)
   sn-glycerol 3-phosphate + a cis-vaccenoyl-[acp] => a holo-[acyl-carrier protein] + 1-cis-vaccenoylglycerol-3-phosphate  (CCO-CYTOSOL)
   Genes: KGO63838.1

299. no name ENZRXN3O-4096 (RXN-1381)
   a long-chain acyl-CoA + sn-glycerol 3-phosphate => a 1-acyl-sn-glycerol 3-phosphate + CoA  (CCO-CYTOSOL)

300. no name ENZRXN66-2504 (RXN-1623)
   a 1-acyl-sn-glycerol 3-phosphate + a long-chain acyl-CoA => CoA + a 1,2-diacyl-sn-glycerol 3-phosphate  (CCO-CYTOSOL)

301. no name RXN-16066 (RXN-16066)
   a long-chain acyl-CoA + a 1-acyl-sn-glycerol 3-phosphate <=> CoA + a 1,2-diacyl-sn-glycerol 3-phosphate  (CCO-CYTOSOL)

302. CDP-diacylglycerol:sn-glycerol-3-phosphate 3-phosphatidyltransferase (r0299)
   a CDP-diacylglycerol + sn-glycerol 3-phosphate => CMP + 1-(3-sn-phosphatidyl)-sn-glycerol 3-phosphate  (CCO-CYTOSOL)
   Genes: KGO66050.1

303. sn-glycerol-3-phosphate phosphohydrolase (r0242)
   sn-glycerol 3-phosphate + H2O => glycerol + phosphate  (CCO-CYTOSOL)
   Genes: KGO75905.1

304. alcohol oxidase (r0253)
   glycerol + oxygen => D-glyceraldehyde + hydrogen peroxide  (CCO-CYTOSOL)
   Genes: KGO76174.1

305. NAD-dependent alcohol dehydrogenase (r0255)
   NADH + D-glyceraldehyde => glycerol + NAD+  (CCO-CYTOSOL)
   Genes: KGO75004.1 or KGO75841.1

306. ATP:glycerol 3-phosphotransferase (r0257)
   ATP + glycerol => ADP + sn-glycerol 3-phosphate  (CCO-CYTOSOL)
   Genes: KGO67572.1 or KGO69620.1 or KGO78358.1

307. alcohol oxidase (r0254)
   glycerol + oxygen => hydrogen peroxide + dihydroxyacetone  (CCO-CYTOSOL)
   Genes: KGO76174.1

308. lysophospholipase/phospholipase B (r0313)
   a phosphatidylcholine => sn-glycero-3-phosphocholine + 2 a fatty acid  (CCO-CYTOSOL)
   Genes: KGO71724.1

309. L-serine:tRNA(Ser) ligase (AMP-forming) (r0776)
   transfer RNA + ATP + L-serine => diphosphate + an L-seryl-[tRNAser] + AMP  (CCO-CYTOSOL)
   Genes: KGO73148.1

310. no name ENZRXN0-3062 (RXN0-2201)
   L-serine + NADP+ => H+ + 2-aminomalonate semialdehyde + NADPH  (CCO-CYTOSOL)
   Genes: KGO65270.1

311. serine C-palmitoyltransferase (r0262)
   stearoyl-CoA + L-serine => 3-dehydrosphinganine (C20) + CO2 + CoA  (CCO-CYTOSOL)
   Genes: KGO64558.1 or KGO64559.1

312. 10-formyltetrahydrofolate:5apos-phosphoribosyl-5-amino-4-imidazolecarboxamide formyltransferase (r0347)
   tetrahydropteroyl mono-L-glutamate + 5-formamido-1-(5-phospho-D-ribosyl)-imidazole-4-carboxamide <=> an N10-formyl-tetrahydrofolate + 5-amino-1-(5-phospho-D-ribosyl)imidazole-4-carboxamide  (CCO-CYTOSOL)
   Genes: KGO76062.1

313. 10-formyltetrahydrofolate amidohydrolase (r0147)
   H2O + an N10-formyl-tetrahydrofolate => formate + tetrahydropteroyl mono-L-glutamate  (CCO-CYTOSOL)
   Genes: KGO74897.1

314. no name ENZRXN-18100 (3.5.1.91-RXN)
   N-benzylformamide + H2O <=> formate + benzylamine  (CCO-CYTOSOL)
   Genes: KGO75849.1

315. formate:NAD+ oxidoreductase (r0157)
   formate + NAD+ => NADH + CO2  (CCO-CYTOSOL)
   Genes: KGO66570.1

316. 10-formyltetrahydrofolate:5apos-phosphoribosylglycinamide formyltransferase (r0151)
   an N10-formyl-tetrahydrofolate + N1-(5-phospho-beta-D-ribosyl)glycinamide => tetrahydropteroyl mono-L-glutamate + N2-formyl-N1-(5-phospho-beta-D-ribosyl)glycinamide  (CCO-CYTOSOL)
   Genes: KGO77005.1

317. no name ENZRXN66-1399 (GCVP-RXN)
   a [glycine-cleavage complex H protein] N6-lipoyl-L-lysine + glycine + H+ <=> a [glycine-cleavage complex H protein] N6-aminomethyldihydrolipoyl-L-lysine + CO2  (CCO-CYTOSOL)
   Genes: KGO76717.1

318. no name ENZRXN-20431 (RXN-13423)
   ethanol + H+ + oleate <=> H2O + ethyl oleate  (CCO-CYTOSOL)
   Genes: KGO67459.1 or KGO67790.1 or KGO69806.1 or KGO71754.1 or KGO72281.1 or KGO73748.1 or KGO76207.1 or KGO76982.1

319. no name ENZRXN-20433 (RXN-13425)
   cocaine + ethanol <=> cocaethylene + methanol  (CCO-CYTOSOL)
   Genes: KGO67459.1 or KGO67790.1 or KGO69806.1 or KGO71754.1 or KGO72281.1 or KGO73748.1 or KGO76207.1 or KGO76982.1

320. no name RXN-14189 (RXN-14189)
   methanol + hydrogen peroxide => 2 H2O + formaldehyde  (CCO-CYTOSOL)
   Genes: KGO71003.1 or KGO76731.1 or KGO76999.1

321. D-mannose-6-phosphate aldose-ketose-isomerase (r0178)
   beta-D-fructofuranose 6-phosphate <=> alpha-D-mannopyranose 6-phosphate  (CCO-CYTOSOL)
   Genes: KGO75257.1

322. D-mannose 6-phosphate 1,6-phosphomutase (r0184)
   alpha-D-mannose 1-phosphate <=> alpha-D-mannopyranose 6-phosphate  (CCO-CYTOSOL)
   Genes: KGO76795.1

323. no name ENZRXN-22046 (RXN-14815)
   alpha-D-mannopyranose 6-phosphate <=> beta-D-mannopyranose 6-phosphate  (CCO-CYTOSOL)
   Genes: KGO71706.1

324. L-aspartate:tRNA(Asp) ligase (AMP-forming) (r0765)
   ATP + transfer RNA + L-aspartate => AMP + an L-aspartyl-[tRNAAsn] + diphosphate  (CCO-MIT-LUM)
   Genes: KGO75672.1

325. no name ENZRXN0-2002 (4.3.1.15-RXN)
   H2O + 2,3-diaminopropanoate => pyruvate + 2 ammonium  (CCO-CYTOSOL)
   Genes: KGO78405.1

326. no name ENZRXN-15058 (RXN-8344)
   ATP + molybdopterin + H+ => molybdopterin adenine dinucleotide + diphosphate  (CCO-CYTOSOL)
   Genes: KGO75500.1

327. L-tryptophan:tRNA(Trp) ligase (AMP-forming) (r0792)
   ATP + L-tryptophan + transfer RNA => diphosphate + an L-tryptophanyl-[tRNAtrp] + AMP  (CCO-MIT-LUM)
   Genes: KGO63656.1 or KGO63681.1

328. no name ENZRXN-16793 (RXN-10463)
   N8-acetylspermidine + H2O + oxygen => 4-acetamidobutanal + propane-1,3-diamine + hydrogen peroxide  (CCO-CYTOSOL)
   Genes: KGO71775.1

329. no name ENZRXN0-6436 (THIOESTER-RXN_2)
   H2O + a 2,3,4-saturated fatty acyl CoA => CoA + H+ + a 2,3,4-saturated fatty acid  (CCO-PERI-BAC)
   Genes: KGO74026.1

330. no name CINNAMYL-ALCOHOL-DEHYDROGENASE-RXN (CINNAMYL-ALCOHOL-DEHYDROGENASE-RXN)
   NADP+ + cinnamyl alcohol <=> NADPH + cinnamaldehyde + H+  (CCO-CYTOSOL)
   Genes: KGO67463.1 or KGO77168.1

331. no name ENZRXN-19347 (RXN-12497)
   mitochondrial tRNA uridine 27/28 <=> mitochondrial tRNA pseudouridine 27/28  (CCO-CYTOSOL)
   Genes: KGO73847.1

332. no name ENZRXN66-1180 (2.1.1.77-RXN)
   a [protein]-L-beta-isoaspartate + S-adenosyl-L-methionine => a protein L-beta-isoaspartate alpha-methyl ester + S-adenosyl-L-homocysteine  (CCO-CYTOSOL)
   Genes: KGO65466.1

333. sulfhydryl oxidase (r0613)
   4 L-cysteine + oxygen => 2 H2O + 2 L-cystine  (CCO-CYTOSOL)
   Genes: KGO75758.1

334. no name _3.4.14.9-RXN (3.4.14.9-RXN)
   H2O + a polypeptide => a peptide + a tripeptide  (CCO-CYTOSOL)
   Genes: KGO69466.1 or KGO74577.1

335. no name ENZRXN66-2528 (GAMMA-GLUTAMYLTRANSFERASE-RXN_2)
   an amino acid + a 5-L-glutamyl-[peptide] <=> a 5-L-glutamyl-amino acid + a peptide  (CCO-CYTOSOL)
   Genes: KGO77704.1

336. ATP:AMP phosphotransferase (r0374)
   2 ADP <=> ATP + AMP  (CCO-CYTOSOL)
   Genes: KGO72530.1

337. no name ENZRXN0-6265 (RXN0-5187_1)
   FMN + H2O => phosphate + riboflavin  (CCO-PERI-BAC)
   Genes: KGO65731.1

338. no name ENZRXN-21925 (RXN-14602)
   2 H2O + a protopanaxadiol-type ginsenoside with two glucosyl residues at position 3 => a protopanaxadiol-type ginsenoside with no glycosidic modification at position 3 + 2 D-glucopyranose  (CCO-CYTOSOL)
   Genes: KGO72155.1

339. no name ENZRXN-21926 (RXN-14613)
   H2O + ginsenoside Rb3 <=> D-glucopyranose + ginsenoside C-Mx1  (CCO-CYTOSOL)
   Genes: KGO72155.1

340. no name ENZRXN-21927 (RXN-14614)
   H2O + ginsenoside C-Mx1 <=> ginsenoside Mx + D-glucopyranose  (CCO-CYTOSOL)
   Genes: KGO72155.1

341. no name ENZRXN-21909 (RXN-14608)
   ginsenoside Rb2 + H2O <=> D-glucopyranose + ginsenoside C-O  (CCO-CYTOSOL)
   Genes: KGO72155.1

342. no name ENZRXN-21910 (RXN-14609)
   ginsenoside C-O + H2O <=> D-glucopyranose + ginsenoside C-Y  (CCO-CYTOSOL)
   Genes: KGO72155.1

343. no name ENZRXN-21930 (RXN-14610)
   ginsenoside Rc + H2O <=> D-glucopyranose + ginsenoside C-Mc1  (CCO-CYTOSOL)
   Genes: KGO72155.1

344. no name ENZRXN-21931 (RXN-14612)
   H2O + ginsenoside C-Mc1 <=> D-glucopyranose + ginsenoside Mc  (CCO-CYTOSOL)
   Genes: KGO72155.1

345. no name ENZRXN-21937 (RXN-14615)
   H2O + (20S)-ginsenoside Rh2 <=> D-glucopyranose + protopanaxadiol  (CCO-CYTOSOL)
   Genes: KGO72155.1

346. no name ENZRXN-21929 (RXN-11134)
   gypenoside XVII + H2O <=> gypenoside LXXV + D-glucopyranose  (CCO-CYTOSOL)
   Genes: KGO72155.1

347. maltose glucohydrolase (r0211)
   maltotriose + H2O => maltose + alpha-D-glucopyranose  (CCO-CYTOSOL)
   Genes: KGO69654.1 or KGO74976.1

348. amylo-1,6-glucosidase (r0212)
   maltose + maltotriose => maltotetraose + beta-D-glucopyranose  (CCO-CYTOSOL)
   Genes: KGO77729.1

349. maltose alpha-D-glucosylmutase (r0222)
   alpha,alpha-trehalose <=> maltose  (CCO-CYTOSOL)
   Genes: KGO69291.1 or KGO69374.1

350. maltose glucohydrolase (r0197)
   H2O + maltose => 2 alpha-D-glucopyranose  (CCO-CYTOSOL)
   Genes: KGO69654.1 or KGO74976.1

351. no name ENZRXN3O-11522 (RXN-15844)
   a cytosine2278 in 25S rRNA + S-adenosyl-L-methionine => a 5-methylcytosine2278 in 25S rRNA + H+ + S-adenosyl-L-homocysteine  (CCO-CYTOSOL)
   Genes: KGO74927.1

352. phosphatidylglycerol cholinephosphohydrolase (r0310)
   an L-1-phosphatidyl-sn-glycerol + H2O => a 1,2-diacyl-sn-glycerol + sn-glycerol 3-phosphate  (CCO-CYTOSOL)
   Genes: KGO74496.1

353. acyl-CoA dehydrogenase (r0919)
   FAD + octanoyl-CoA => trans-oct-2-enoyl-CoA + FADH2  (CCO-MIT-LUM)
   Genes: KGO65560.1 or KGO65561.1

354. no name ENZRXN-21357 (CYTOCHROME-C-PEROXIDASE-RXN)
   2 H+ + 2 a reduced c-type cytochrome + hydrogen peroxide => 2 H2O + 2 an oxidized c-type cytochrome  (CCO-CYTOSOL)
   Genes: KGO71955.1

355. lactose galactohydrolase (r0240)
   alpha-lactose + H2O => beta-D-galactose + alpha-D-glucopyranose  (CCO-CYTOSOL)
   Genes: KGO74866.1 or KGO76627.1 or KGO78190.1

356. galactitol:NADP+ 1-oxidoreductase (r0224)
   NADPH + beta-D-galactose <=> NADP+ + galactitol  (CCO-CYTOSOL)
   Genes: KGO75387.1

357. D-galactose:oxygen 6-oxidoreductase (r0233)
   H2O + beta-D-galactose + oxygen => D-galactonate + hydrogen peroxide  (CCO-CYTOSOL)
   Genes: KGO78064.1 or KGO78065.1 or KGO78066.1

358. no name RXN-14535 (RXN-14535)
   a 1-alkanal + NADP+ <=> H+ + an alk-2-enal + NADPH  (CCO-CYTOSOL)
   Genes: KGO64779.1 or KGO74059.1

359. no name ENZRXN-18181 (RXN-11696)
   NAD(P)+ + a 1-alkanal <=> H+ + an alk-2-enal + NAD(P)H  (CCO-CYTOSOL)
   Genes: KGO64779.1 or KGO74059.1

360. no name ENZRXN-22298 (RXN-17335)
   NAD(P)H + aurachin C + H+ + oxygen <=> 4-hydroxy-2-methyl-3-oxo-4-farnesyl-3,4-dihydroquinoline-1-oxide + NAD(P)+ + H2O  (CCO-CYTOSOL)
   Genes: KGO72137.1

361. no name RXN-13926 (RXN-13926)
   NAD(P)+ + a 3beta-hydroxy-4alpha-carboxysteroid <=> a 3-oxosteroid + CO2 + NAD(P)H  (CCO-CYTOSOL)
   Genes: KGO76038.1 or KGO77224.1

362. no name RXN-13686 (RXN-13686)
   a 3beta-hydroxysteroid + NADP+ <=> H+ + a 3-oxosteroid + NADPH  (CCO-CYTOSOL)
   Genes: KGO78486.1

363. no name RXN-13188 (RXN-13188)
   3 oxygen + 4,4-dimethyl-5alpha-cholest-7-en-3beta-ol + 2 H+ + 3 NAD(P)H => 3beta-hydroxy-4beta-methyl-5alpha-cholest-7-ene-4alpha-carboxylate + 3 NAD(P)+ + 4 H2O  (CCO-CYTOSOL)
   Genes: KGO70965.1

364. no name ENZRXN66-6057 (1.1.1.170-RXN)
   3beta-hydroxy-4beta-methyl-5alpha-cholest-7-ene-4alpha-carboxylate + NAD(P)+ <=> 4alpha-methyl-5alpha-cholest-7-en-3-one + CO2 + NAD(P)H  (CCO-CYTOSOL)
   Genes: KGO76038.1

365. no name ENZRXN-19302 (RXN-12455)
   a 5,6-dihydrouracil17 in tRNA + NAD(P)+ <=> H+ + a uracil17 in tRNA + NAD(P)H  (CCO-CYTOSOL)
   Genes: KGO64447.1

366. no name ENZRXN-802 (R621-RXN)
   NAD(P)H + 2 nitric oxide + 2 oxygen => 2 nitrate + NAD(P)+ + H+  (CCO-CYTOSOL)
   Genes: KGO69461.1

367. no name ENZRXN-17602 (RXN-11315)
   xylitol + NAD(P)+ <=> H+ + aldehydo-D-xylose + NAD(P)H  (CCO-CYTOSOL)
   Genes: KGO75387.1

368. no name ENZRXN-19304 (RXN-12456)
   NAD(P)+ + a 5,6-dihydrouracil20 in tRNA <=> NAD(P)H + H+ + a uracil20 in tRNA  (CCO-CYTOSOL)
   Genes: KGO71223.1

369. no name ENZRXN-19303 (RXN-12454)
   a 5,6-dihydrouracil16 in tRNA + NAD(P)+ <=> H+ + a uracil16 in tRNA + NAD(P)H  (CCO-CYTOSOL)
   Genes: KGO64447.1

370. no name ALDEHYDE-REDUCTASE-RXN (ALDEHYDE-REDUCTASE-RXN)
   NAD(P)+ + a sugar alcohol <=> H+ + an aldose + NAD(P)H  (CCO-CYTOSOL)
   Genes: KGO74154.1 or KGO75212.1 or KGO76417.1

371. no name ENZRXN-19305 (RXN-12457)
   NAD(P)+ + a 5,6-dihydrouracil47 in tRNA <=> NAD(P)H + a uracil47 in tRNA + H+  (CCO-CYTOSOL)
   Genes: KGO75034.1

372. no name ENZRXN66-6098 (2.7.11.24-RXN)
   ATP + a protein containing an (L-serine/L-threonine)-L-proline motif <=> a protein containing a phosphorylated (L-serine/L-threonine)-L-proline motif + ADP + H+  (CCO-CYTOSOL)
   Genes: KGO65778.1 or KGO73425.1 or KGO73999.1

373. no name ENZRXN-19865 (RXN-12898)
   NADP+ + (S)-benzoin <=> H+ + NADPH + benzil  (CCO-CYTOSOL)
   Genes: KGO76736.1

374. glutaryl-CoA:(acceptor) 2,3-oxidoreductase (decarboxylating) (r0739)
   FAD + glutaryl-CoA => FADH2 + crotonyl-CoA + CO2 mitochondrial  (CCO-MIT-LUM)
   Genes: KGO65391.1

375. butanoyl-CoA:oxygen 2-oxidoreductase (r0821)
   crotonyl-CoA + FADH2 => FAD + butanoyl-CoA  (CCO-MIT-LUM)
   Genes: KGO75026.1

376. carnitine O-acetyltransferase (r1038)
   L-carnitine + butanoyl-CoA <=> CoA + butyrylcarnitine  (CCO-MIT-LUM)
   Genes: KGO73929.1

377. acyl-CoA dehydrogenase (r0927)
   butanoyl-CoA + FAD => FADH2 + crotonyl-CoA  (CCO-MIT-LUM)
   Genes: KGO65560.1 or KGO65561.1

378. no name ENZRXN-21879 (RXN-14686)
   (2S,5S)-hexanediol + 2 NADP+ <=> 2 NADPH + 2,5-hexanedione + 2 H+  (CCO-CYTOSOL)
   Genes: KGO76949.1

379. carnitine O-acetyltransferase (r1083)
   myristoyl-CoA + L-carnitine <=> myristoylcarnitine + CoA  (CCO-MIT-LUM)
   Genes: KGO73929.1

380. no name ENZRXN-17504 (BENZOATE-4-MONOOXYGENASE-RXN)
   oxygen + H+ + benzoate + NADPH => 4-hydroxybenzoate_CCO-CYTOSOL + H2O + NADP+  (CCO-CYTOSOL)
   Genes: KGO76018.1

381. polyisopentenylpyrolinate:4-hydroxybenzoate nonaprenyltransferase (r0506)
   4-hydroxybenzoate_CCO-CYTOSOL + an all-trans-polyisoprenyl diphosphate => a 4-hydroxy-3-polyprenylbenzoate + diphosphate  (CCO-CYTOSOL)
   Genes: KGO73180.1

382. no name ENZRXN-20156 (RXN-11368)
   4-hydroxybenzoate_CCO-CYTOSOL + an isoprenoid diphosphate <=> a 4-hydroxy-3-polyprenylbenzoate + diphosphate  (CCO-CYTOSOL)
   Genes: KGO73180.1

383. no name 4OHBENZOATE-OCTAPRENYLTRANSFER-ENZRXN (4OHBENZOATE-OCTAPRENYLTRANSFER-RXN)
   all-trans-octaprenyl diphosphate + 4-hydroxybenzoate_CCO-CYTOSOL => 3-octaprenyl-4-hydroxybenzoate + diphosphate  (CCO-CYTOSOL)
   Genes: KGO67467.1

384. no name ENZRXN-23645 (RXN-16459)
   4-hydroxybenzoate 1-phenylethylidene + H2O <=> 4-hydroxybenzoate_CCO-CYTOSOL + acetophenone hydrazone + H+  (CCO-CYTOSOL)
   Genes: KGO74960.1

385. L-glutamine:tRNA(Gln) ligase (AMP-forming) (r0774)
   L-glutamine + transfer RNA + ATP => diphosphate + an L-glutaminyl-[tRNAgln] + AMP  (CCO-CYTOSOL)
   Genes: KGO76487.1

386. no name ENZRXN-20892 (ALCOHOL-OXIDASE-RXN)
   a primary alcohol + oxygen => hydrogen peroxide + an aldehyde  (CCO-CYTOSOL)
   Genes: KGO76174.1

387. long-chain-fatty-acid--CoA ligase 2 (r1018)
   heptadecanoate + CoA + ATP => heptadecanoyl-CoA + diphosphate + AMP  (CCO-PERI-BAC)
   Genes: KGO68882.1

388. peroxisomal fatty-acyl coenzyme A oxidase (r0983)
   oxygen + heptadecanoyl-CoA => hydrogen peroxide + 10-trans-heptadecenoyl-CoA  (CCO-PERI-BAC)
   Genes: KGO68312.1

389. enoyl-CoA hydratase (r0984)
   H2O + 10-trans-heptadecenoyl-CoA => 3-hydroxyheptadecanoyl-CoA  (CCO-PERI-BAC)
   Genes: KGO76996.1

390. 3-hydroxyacyl-CoA dehydrogenase (r0985)
   3-hydroxyheptadecanoyl-CoA + NAD+ => NADH + 3-oxoheptadecanoyl-CoA  (CCO-PERI-BAC)
   Genes: KGO74191.1

391. acetyl-CoA C-acyltransferase (r0986)
   CoA + 3-oxoheptadecanoyl-CoA => acetyl-CoA + pentadecanoyl-CoA  (CCO-PERI-BAC)
   Genes: KGO72718.1 or KGO77683.1

392. peroxisomal fatty-acyl coenzyme A oxidase (r0987)
   oxygen + pentadecanoyl-CoA => hydrogen peroxide + trans-pentadec-2-enoyl-CoA  (CCO-PERI-BAC)
   Genes: KGO68312.1

393. enoyl-CoA hydratase (r0988)
   H2O + trans-pentadec-2-enoyl-CoA => 3-hydroxypentadecanoyl-CoA  (CCO-PERI-BAC)
   Genes: KGO76996.1

394. 3-hydroxyacyl-CoA dehydrogenase (r0989)
   3-hydroxypentadecanoyl-CoA + NAD+ => NADH + 3-oxopentadecanoyl-CoA  (CCO-PERI-BAC)
   Genes: KGO74191.1

395. acetyl-CoA C-acyltransferase (r0990)
   CoA + 3-oxopentadecanoyl-CoA => 6-trans-tridecenoyl-CoA + acetyl-CoA  (CCO-PERI-BAC)
   Genes: KGO72718.1 or KGO77683.1

396. peroxisomal fatty-acyl coenzyme A oxidase (r0991)
   6-trans-tridecenoyl-CoA + oxygen => 2-trans-6-trans-tridecadienoyl-CoA + hydrogen peroxide  (CCO-PERI-BAC)
   Genes: KGO68312.1

397. enoyl-CoA hydratase (r0992)
   2-trans-6-trans-tridecadienoyl-CoA + H2O => (3R)-hydroxy, 6-trans-tridecenoyl-CoA  (CCO-PERI-BAC)
   Genes: KGO76996.1

398. 3-hydroxyacyl-CoA dehydrogenase (r0993)
   NAD+ + (3R)-hydroxy, 6-trans-tridecenoyl-CoA => 6-trans-3-oxo-tridecenoyl-CoA + NADH  (CCO-PERI-BAC)
   Genes: KGO74191.1

399. acetyl-CoA C-acyltransferase (r0994)
   CoA + 6-trans-3-oxo-tridecenoyl-CoA => acetyl-CoA + 3-trans-undecenoyl-CoA  (CCO-PERI-BAC)
   Genes: KGO72718.1 or KGO77683.1

400. peroxisomal fatty-acyl coenzyme A oxidase (r0995)
   oxygen + 3-trans-undecenoyl-CoA => 2-trans-undecenoyl-CoA + hydrogen peroxide  (CCO-PERI-BAC)
   Genes: KGO68312.1

401. no name _3.6.1.24-RXN (3.6.1.24-RXN)
   H2O + a p-nitrophenyl 5'-nucleotide <=> 4-nitrophenol + a nucleoside 5'-monophosphate + 2 H+  (CCO-CYTOSOL)
   Genes: KGO64132.1 or KGO66028.1 or KGO69543.1 or KGO76454.1

402. no name ENZRXN-23488 (RXN-16250)
   H2O + p-nitrophenyl-alpha-L-rhamnopyranoside <=> 4-nitrophenol + beta-L-rhamnopyranose + H+  (CCO-CYTOSOL)
   Genes: KGO63636.1

403. no name ENZRXN-23489 (RXN-16248)
   naringin + H2O <=> prunin + beta-L-rhamnopyranose  (CCO-CYTOSOL)
   Genes: KGO63636.1